EMBL GEMs Desulfovibrio litoralis DSM 11393: TCA cycle
Organism: Desulfovibrio litoralis DSM 11393
4 reactions and 6 genes.
The model file names no subsystems; reactions are grouped by the subsystem or pathway that their identifiers have in BiGG, VMH, KEGG or MetaCyc, so a group may be only a fragment of its pathway.

reaction | equation | compartment | EC | gene rule | PMID
FRD5 | Fumarate + Menaquinol 6 → Succinate + Menaquinone 6 | cytosol | 1.3.99.1 | WP_072695268.1 and WP_072695270.1 and WP_072695272.1 | -
PC: Pyruvate carboxylase | ATP + Bicarbonate + Pyruvate → ADP + H+ + Oxaloacetate + Phosphate | cytosol | 6.4.1.1 | WP_072697080.1 or WP_072697818.1 | -
PDHcr: Pyruvate dehydrogenase (dihydrolipoamide dehydrogenase) reversible | NAD+ + Dihydrolipoamide → H+ + NADH + Lipoamide | cytosol | 1.8.1.4 | WP_072696835.1 | -
AKGDa: Oxoglutarate dehydrogenase (lipoamide) | 2-Oxoglutarate + H+ + Lipoamide ⇌ CO2 + S Succinyldihydrolipoamide | cytosol | 1.2.4.2 | - | -

Genes: WP_072695268.1, WP_072695270.1, WP_072695272.1, WP_072697080.1, WP_072697818.1, WP_072696835.1